EMBL GEMs Amphritea japonica ATCC BAA 1530 JAMM 1866: Exchange and demand reactions
Organism: Amphritea japonica ATCC BAA 1530 JAMM 1866
105 reactions.

Boundary reactions, extracellular space, both ways: H2O; H+; Bicarbonate; 2-Phosphoglycolate; L-Leucine; L-alanine-D-glutamate-meso-2,6-diaminoheptanedioate; L-Alanine; Chloride; 5-Methylthio-D-ribose; Acetaldehyde; Acetate; Phosphate; Ammonium; Adenine; Agmatine; D-Alanyl-D-alanine; L-Asparagine; L-Glutamine; Glycine; L-Threonine; Allantoin; Fe3+; L-Lysine; Potassium; L-Proline; Methanol; Butanesulfonate; Butyrate (n-C4:0); Benzoate; Calcium; Catechol; Citrate; Magnesium; Mn2+; Co2+; Zinc; Succinate; Formate; Cold adapted KDO(2)-lipid (A); Oxalate; CO2; Cu2+; Cyanate; O2; Decanoate (n-C10:0); Dimethyl sulfide; Dimethyl sulfoxide; Phosphoethanolamine KDO(2)-lipid (A); D-Galacturonate; Ethanol; H2; Fe2+; D-Fructose; Sn-Glycero-3-phosphoethanolamine; D-Glucuronate; Glycine betaine; Glycerol; 4-Amino-4-deoxy-L-arabinose modified core oligosaccharide lipid A (G. metallireducens, variant 1); Guanine; Hydrogen sulfide; L-Histidine; 4-Hydroxyphenylacetate; Hypoxanthine; Hexanoate (n-C6:0); Taurine; Isobutyrate; L-Isoleucine; Indole; KDO(2)-lipid IV(A); KDO(2)-lipid (A); L-Methionine; Molybdate; Undecaprenyl diphosphate; NMN; Nitrite; Nitrate; Undecaprenyl diphosphate galactose-rhamnose-mannose-abequose-acetyl; Octanoate (n-C8:0); Phenylacetic acid; Propionate (n-C3:0); L-Prolinylglycine; Putrescine; P-methyltoluene; Pyruvate; Sulfate; L-Valine; Spermidine; Salmochelin-S4-Fe-III; Salmochelin-S4; Sulfite; Sulfur; Toluene; Thiosulfate; Undecaprenyl phosphate; Uracil; Xanthosine.

Boundary reactions, cytosol, leaves the system: 2-Octaprenyl-6-hydroxyphenol; P-Cresol; 4-Hydroxy-benzyl alcohol; 5'-deoxyribose; Bis-molybdopterin guanine dinucleotide; Heme O; Lipoate (protein bound); (2R,4S)-2-methyl-2,3,3,4-tetrahydroxytetrahydrofuran; Siroheme.